One subsystem of EMBL GEMs Weissella minor DSM 20014, a genome-scale metabolic model of Weissella minor DSM 20014: 8 reactions and 5 genes.
The model file names no subsystems; reactions are grouped by the subsystem or pathway that their identifiers have in BiGG, VMH, KEGG or MetaCyc, so a group may be only a fragment of its pathway.

reaction | equation | compartment | EC | gene rule | PMID
Carbamoyl-phosphate synthase (glutamine-hydrolysing) | 2 ATP + L-Glutamine + H2O + Bicarbonate -> 2 ADP + Carbamoyl phosphate + L-Glutamate + 2 H+ + Phosphate | cytosol | 6.3.5.5 | WP_057786270.1 and WP_057786272.1 | -
Ornithine carbamoyltransferase | Carbamoyl phosphate + Ornithine <-> L-Citrulline + H+ + Phosphate | cytosol | 2.1.3.3 | - | -
Ornithine transaminase | 2-Oxoglutarate + Ornithine -> L-Glutamate + L-Glutamate 5-semialdehyde | cytosol | 2.6.1.13 | - | -
L-glutamate 5-semialdehyde dehydratase (spontaneous) | L-Glutamate 5-semialdehyde -> 1-Pyrroline-5-carboxylate + H+ + H2O | cytosol | - | none (spontaneous) | -
Pyrroline-5-carboxylate reductase | 1-Pyrroline-5-carboxylate + 2 H+ + NADPH -> NADP+ + L-Proline | cytosol | 1.5.1.2 | WP_057786999.1 or WP_057787573.1 | -
Pyrroline-5-carboxylate reductase(nadh) | 1-Pyrroline-5-carboxylate + 2 H+ + NADH -> NAD+ + L-Proline | cytosol | 1.5.99.8 | WP_057787573.1 | -
Succinate-semialdehyde dehydrogenase (NAD) | H2O + NAD+ + Succinic semialdehyde -> 2 H+ + NADH + Succinate | cytosol | 1.2.1.24 | WP_057787898.1 | -
Succinate-semialdehyde dehydrogenase (NADP) | H2O + NADP+ + Succinic semialdehyde -> 2 H+ + NADPH + Succinate | cytosol | 1.2.1.79 | WP_057787898.1 | -

Genes: WP_057786270.1, WP_057786272.1, WP_057786999.1, WP_057787573.1, WP_057787898.1

Subsystem: Arginine and proline metabolism